2781983.3 (emmamglass/ProbioticsAndWomensHealth): One carbon pool by folate
Organism: Brachybacterium epidermidis
9 reactions and 12 genes.
The model file names no subsystems; reactions are grouped by the subsystem or pathway that their identifiers have in BiGG, VMH, KEGG or MetaCyc, so a group may be only a fragment of its pathway.
The model names genes by KEGG entries, such as brr:C1N80_12765. These are probably homologs, not this organism's own genes.

1. RXN-6321 (rxn24149_c), EC 2.1.2.10
   5-Formyltetrahydrofolate + H+ -> 5-10-Methenyltetrahydrofolate + H2O  (cytosol)
   Genes: brr:C1N80_12765 or naj:B1756_10535

2. N2-Formyl-N1-(5-phospho-D-ribosyl)glycinamide formyltransferase (rxn35343_c), EC 2.1.2.2
   N-Formyl-GAR + 2 H+ + Tetrahydrofolate <-> GAR + H2O + 5-10-Methenyltetrahydrofolate  (cytosol)
   Genes: brv:CFK39_04445

3. Methenyltetrahydrofolate Cyclohydrolase (rxn35246_c), EC 3.5.4.9
   H+ + 10-Formyltetrahydrofolate <-> H2O + 5-10-Methenyltetrahydrofolate  (cytosol)
   Genes: brr:C1N80_08230

4. Methylenetetrahydrofolate Dehydrogenase (Nadp+) (rxn32777_c), EC 1.5.1.5
   NADPH + 5-10-Methenyltetrahydrofolate <-> NADP + 5-10-Methylenetetrahydrofolate  (cytosol)
   Genes: brr:C1N80_08230

5. 5-Methyltetrahydrofolate:Nad+ Oxidoreductase (rxn35346_c), EC 1.5.1.20
   NADH + H+ + 5-10-Methylenetetrahydrofolate <-> 5-Methyltetrahydrofolate + NAD  (cytosol)
   Genes: bbar:RHAL1_02630 or bfa:Bfae_02690

6. 5,10-methylenetetrahydrofolate reductase (FADH)-(NADP) (rxn31870_c), EC 1.5.1.20
   NADPH + H+ + 5-10-Methylenetetrahydrofolate <-> NADP + 5-Methyltetrahydrofolate  (cytosol)
   Genes: bbar:RHAL1_02630 or bfa:Bfae_02690

7. 5-Formyltetrahydrofolate Cyclo-Ligase (rxn32228_c), EC 6.3.3.2
   ATP + 5-Formyltetrahydrofolate -> ADP + Phosphate + 5-10-Methenyltetrahydrofolate  (cytosol)
   Genes: brx:BH708_01010 or thep:DYI95_002260

8. 10-Formyltetrahydrofolate:L-methionyl-tRNA N-formyltransferase (rxn30128_c), EC 2.1.2.9
   L-Methionyl-tRNA + 10-Formyltetrahydrofolate <-> N-Formylmethionyl-tRNA + H+ + Tetrahydrofolate  (cytosol)
   Genes: pos:DT070_09275 or thep:DYI95_004580 or brx:BH708_03500

9. Formate--Tetrahydrofolate Ligase (rxn31923_c), EC 6.3.4.3
   ATP + Formate + Tetrahydrofolate <-> ADP + Phosphate + 10-Formyltetrahydrofolate  (cytosol)
   Genes: bsau:DWV08_10365

Genes: brr:C1N80_12765, naj:B1756_10535, brv:CFK39_04445, pos:DT070_09275, thep:DYI95_004580, brx:BH708_03500, bsau:DWV08_10365, bbar:RHAL1_02630, bfa:Bfae_02690, brx:BH708_01010, thep:DYI95_002260, brr:C1N80_08230